Lipid metabolism > fatty acid biosynthesis > mitochondrial fatty acid synthase (mtFAS) system > ketoacyl-ACP synthase (mtKAS)
Amborella trichopoda, MapMan bin assignment (PLAZA 5.0)

Identifier: 5.1.5.5
Parent bin: Lipid metabolism > fatty acid biosynthesis > mitochondrial fatty acid synthase (mtFAS) system

Genes assigned to this bin (1):
- ATR1101G028
